Organism: Solanum tuberosum
Source: MapMan bin assignment (Mercator4 v7, UniTato)

Transcription factor *(ENAP) (5):
Soltu.DM.06G010060, Soltu.DM.07G020890, Soltu.DM.02G016000, Soltu.DM.12G028480, Soltu.DM.03G036820

Transcription factor *(GT3) (4):
LOC102589994, Soltu.DM.08G002920, Soltu.DM.08G002930, Soltu.DM.09G007650

Transcription factor *(GT1) (2):
- Soltu.DM.12G013620
- Soltu.DM.12G013640

Transcription factor *(GT2) (7):
- Soltu.DM.04G027080
- Soltu.DM.08G012280
- Soltu.DM.09G004040
- Soltu.DM.10G024830
- Soltu.DM.11G000160
- Soltu.DM.11G008900
- Soltu.DM.12G007690

Transcription factor (6):
- Soltu.DM.01G020620
- Soltu.DM.01G020660
- Soltu.DM.01G020710
- Soltu.DM.03G032480
- Soltu.DM.04G015330
- Soltu.DM.09G009320

Transcription factor (2):
- Soltu.DM.02G003400
- Soltu.DM.02G012410

Transcription factor *(HRA1) (3):
- Soltu.DM.01G043960
- Soltu.DM.09G004490
- Soltu.DM.12G000660

Transcription factor (1):
Soltu.DM.01G035650

Transcription factor (2):
- Soltu.DM.05G013300
- Soltu.DM.12G010580

Transcription factor *(AST1) (3):
- Soltu.DM.01G030180
- Soltu.DM.06G033750
- Soltu.DM.08G001080

MapMan bin: RNA biosynthesis > DNA-binding transcriptional regulation > helix-turn-helix DNA-binding domain > TRIHELIX family
Identifier: 14.5.3.7
Parent bin: RNA biosynthesis > DNA-binding transcriptional regulation > helix-turn-helix DNA-binding domain
Child terms with annotated genes: RNA biosynthesis > DNA-binding transcriptional regulation > helix-turn-helix DNA-binding domain > TRIHELIX family > transcription factor *(ENAP) (5); RNA biosynthesis > DNA-binding transcriptional regulation > helix-turn-helix DNA-binding domain > TRIHELIX family > transcription factor *(GT3) (4); RNA biosynthesis > DNA-binding transcriptional regulation > helix-turn-helix DNA-binding domain > TRIHELIX family > transcription factor *(GT1) (2); RNA biosynthesis > DNA-binding transcriptional regulation > helix-turn-helix DNA-binding domain > TRIHELIX family > transcription factor *(GT2) (7); RNA biosynthesis > DNA-binding transcriptional regulation > helix-turn-helix DNA-binding domain > TRIHELIX family > transcription factor (6); RNA biosynthesis > DNA-binding transcriptional regulation > helix-turn-helix DNA-binding domain > TRIHELIX family > transcription factor (2); RNA biosynthesis > DNA-binding transcriptional regulation > helix-turn-helix DNA-binding domain > TRIHELIX family > transcription factor *(HRA1) (3); RNA biosynthesis > DNA-binding transcriptional regulation > helix-turn-helix DNA-binding domain > TRIHELIX family > transcription factor (1); RNA biosynthesis > DNA-binding transcriptional regulation > helix-turn-helix DNA-binding domain > TRIHELIX family > transcription factor (2); RNA biosynthesis > DNA-binding transcriptional regulation > helix-turn-helix DNA-binding domain > TRIHELIX family > transcription factor *(AST1) (3)
